EMBL GEMs Ancylobacter rudongensis CGMCC 1 1761: Alternate Carbon Metabolism
Organism: Ancylobacter rudongensis CGMCC 1 1761
92 reactions and 70 genes.
The model file names no subsystems; reactions are grouped by the subsystem or pathway that their identifiers have in BiGG, VMH, KEGG or MetaCyc, so a group may be only a fragment of its pathway.

reaction | equation | compartment | EC | gene rule | PMID
2-dehydro-D-gluconate reductase (NADH) | H+ + NADH + 2-Dehydro-D-gluconate => D-Gluconate + NAD+ | cytosol | - | WP_091441759.1 | -
5-dehydro-D-gluconate reductase | 5-Dehydro-D-gluconate + H+ + NADPH <=> D-Gluconate + NADP+ | cytosol | 1.1.1.69 | WP_091442421.1 | -
2-dehydro-D-gluconate reductase (NADPH) | H+ + NADPH + 2-Dehydro-D-gluconate => D-Gluconate + NADP+ | cytosol | 1.1.1.215 | WP_091441759.1 | -
Arabinose-5-phosphate isomerase | D-Ribulose 5-phosphate <=> D-Arabinose 5-phosphate | cytosol | 5.3.1.13 | WP_091436687.1 | -
Arbutin 6-phosphate glucohydrolase | Arbutin 6-phosphate + H2O => D-Glucose 6-phosphate + Hydroquinone | cytosol | 3.2.1.86 | WP_091437317.1 | -
Phosphoglucomutase | D-Glucose 1-phosphate <=> D-Glucose 6-phosphate | cytosol | 5.4.2.5 | WP_091441075.1 or WP_091441656.1 or WP_091443289.1 | -
Alpha,alpha-trehalose-phosphate synthase (UDP-forming) | D-Glucose 6-phosphate + UDPglucose => H+ + Alpha,alpha'-Trehalose 6-phosphate + UDP | cytosol | 2.4.1.15 | WP_091436201.1 | -
Trehalose-6-phosphate hydrolase | H2O + Alpha,alpha'-Trehalose 6-phosphate => D-Glucose 6-phosphate + D-Glucose | cytosol | 3.2.1.93 | WP_091438266.1 | -
Xylose isomerase | D-Glucose <=> D-Fructose | cytosol | 5.3.1.5 | WP_091435911.1 | -
Hexokinase (D-fructose:ATP) | ATP + D-Fructose => ADP + D-Fructose 6-phosphate + H+ | cytosol | 2.7.1.4 | WP_091441092.1 | -
Mannose-6-phosphate isomerase | D-Mannose 6-phosphate <=> D-Fructose 6-phosphate | cytosol | 5.3.1.8 | - | -
Trehalose-phosphatase | H2O + Alpha,alpha'-Trehalose 6-phosphate => Phosphate + Trehalose | cytosol | 3.1.3.12 | WP_091436201.1 or WP_091436204.1 | -
Maltose trehalose isomerase | Trehalose <=> Maltose | cytosol | 5.4.99.16 | WP_091438264.1 | -
N-acetylmuramate 6-phosphate hydrolase | N-acetylmuramate 6-phosphate + H2O => N-Acetyl-D-glucosamine 6-phosphate + D-Lactate | cytosol | 4.2.1.126 | - | -
N-acetylmannosamine 6-phosphate epimerase | N-Acetyl-D-mannosamine 6-phosphate <=> N-Acetyl-D-glucosamine 6-phosphate | cytosol | 5.1.3.9 | - | -
Alcohol dehydrogenase (methanol) | Methanol + NAD+ <=> Formaldehyde + H+ + NADH | cytosol | 1.1.1.244 | WP_091439354.1 | -
Alcohol dehydrogenase (glycerol) | D-Glyceraldehyde + H+ + NADH <=> Glycerol + NAD+ | cytosol | 1.1.1.72 | WP_091440151.1 | -
Glycerol kinase | ATP + Glycerol => ADP + Glycerol 3-phosphate + H+ | cytosol | 2.7.1.30 | WP_091439410.1 | -
Glycerol-3-phosphate dehydrogenase (NADP) | Glycerol 3-phosphate + NADP+ <=> Dihydroxyacetone phosphate + H+ + NADPH | cytosol | 1.1.1.94 | WP_091441844.1 | -
Alcohol dehydrogenase (butanol) | NAD+ + Butanol <=> Butanal + H+ + NADH | cytosol | 1.1.1, 1.1.1.- | WP_091439354.1 | -
Aldehyde dehydrogenase (butanal, NAD) | Butanal + H2O + NAD+ => Butyrate (n-C4:0) + 2 H+ + NADH | cytosol | - | WP_091443280.1 | -
Aldehyde dehydrogenase (propanal, NADP) | H2O + NADP+ + Propanal => 2 H+ + NADPH + Propionate (n-C3:0) | cytosol | - | WP_091436091.1 | -
Acetate-CoA ligase (ADP-forming) | ATP + CoA + Propionate (n-C3:0) => ADP + Phosphate + Propanoyl-CoA | cytosol | 6.2.1.13 | WP_091441837.1 | -
Pyruvate synthase | 2-Oxobutanoate + CoA + Ferredoxin (oxidized form 4:2) <=> CO2 + H+ + Propanoyl-CoA + Ferredoxin (reduced form 4:2) | cytosol | - | - | -
3-methyl-2-oxopentanoate dehydrogenase (ferredoxin) | (S)-3-Methyl-2-oxopentanoate + CoA + Ferredoxin (oxidized form 4:2) <=> CO2 + H+ + 2-Methylbutanoyl-CoA + Ferredoxin (reduced form 4:2) | cytosol | - | - | -
Phosphate acetyltransferase | Phosphate + Propanoyl-CoA => CoA + Propanoyl phosphate | cytosol | 2.3.1.8 | - | -
Propionate kinase | ADP + Propanoyl phosphate <=> ATP + Propionate (n-C3:0) | cytosol | 2.7.2.15 | WP_091436204.1 or WP_091436374.1 | -
Allantoate amidohydrolase | Allantoate + 2 H+ + 2 H2O => CO2 + 2 Ammonium + (-)-Ureidoglycolate | cytosol | 3.5.3.9 | WP_091437056.1 | -
N-acetyl-D-mannosamine kinase | N-Acetyl-D-mannosamine + ATP => N-Acetyl-D-mannosamine 6-phosphate + ADP + H+ | cytosol | 2.7.1.60 | WP_091443347.1 | -
L-fucose isomerase | D Arabinose <=> D-Ribulose | cytosol | 5.3.1.3 | WP_091439585.1 | -
L-arabinose isomerase | L-Arabinose <=> L-Ribulose | cytosol | 5.3.1.4 | - | -
L-ribulokinase (L-ribulose) | ATP + L-Ribulose => ADP + H+ + L-Ribulose 5-phosphate | cytosol | 2.7.1.16 | - | -
L-ribulose-phosphate 4-epimerase | L-Ribulose 5-phosphate <=> D-Xylulose 5-phosphate | cytosol | 5.1.3.4 | WP_091437710.1 | -
Arginine deiminase | L-Arginine + H2O => L-Citrulline + Ammonium | cytosol | 3.5.3.6 | WP_091437741.1 | -
6-phospho-beta-glucosidase | H2O + 6pgg c => D-Glucose 6-phosphate + D-Glucose | cytosol | - | WP_091437317.1 | -
3,5-cyclic-nucleotide phosphodiesterase | H2O + Cyclic diguanosine monophosphate => H+ + 5-Phosphoguanylyl(3->5)guanosine | cytosol | - | WP_091436028.1 or WP_091436088.1 or WP_091436802.1 or WP_091439119.1 or WP_091441591.1 | -
Cytidine hydrolase | Cytidine + H2O => Cytosine + D-Ribose | cytosol | 3.2.2.8 | - | -
Ribokinase | ATP + D-Ribose => ADP + H+ + Alpha-D-Ribose 5-phosphate | cytosol | 2.7.1.15 | WP_091439878.1 | -
Phosphopentomutase | Alpha-D-Ribose 1-phosphate <=> Alpha-D-Ribose 5-phosphate | cytosol | 5.4.2, 5.4.2.2, 5.4.2.7 | WP_091436339.1 or WP_091443289.1 | -
Deoxyribokinase | ATP + Deoxyribose => 2-Deoxy-D-ribose 5-phosphate + ADP + H+ | cytosol | 2.7.1.15 | WP_091443859.1 | -
Deoxyribose-phosphate aldolase | 2-Deoxy-D-ribose 5-phosphate => Acetaldehyde + Glyceraldehyde 3-phosphate | cytosol | 4.1.2.4 | WP_091443875.1 | -
Aldehyde dehydrogenase (acetaldehyde, NAD) | Acetaldehyde + H2O + NAD+ => Acetate + 2 H+ + NADH | cytosol | 1.2.1.5 | WP_091436091.1 or WP_091436855.1 or WP_091436880.1 or WP_091437107.1 or WP_091443280.1 | -
Aldehyde dehydrogenase (acetaldehyde, NADP) | Acetaldehyde + H2O + NADP+ => Acetate + 2 H+ + NADPH | cytosol | 1.2.1.5 | WP_091436091.1 | -
2-dehydro-3-deoxy-6-phosphogalactonate aldolase | 2-Dehydro-3-deoxy-D-galactonate 6-phosphate <=> Glyceraldehyde 3-phosphate + Pyruvate | cytosol | 4.1.2.55 | WP_091436844.1 | -
Galactonate dehydratase | D-Galactonate => 2-Dehydro-3-deoxy-D-galactonate + H2O | cytosol | 4.2.1.6 | WP_091436844.1 or WP_091440520.1 | -
2-dehydro-3-deoxygalactonokinase | 2-Dehydro-3-deoxy-D-galactonate + ATP => 2-Dehydro-3-deoxy-D-galactonate 6-phosphate + ADP + H+ | cytosol | 2.7.1.58 | WP_091436843.1 | -
Galactokinase | ATP + D-Galactose <=> ADP + Alpha-D-Galactose 1-phosphate + H+ | cytosol | 2.7.1.6 | - | -
Aldose-1-epimerase | Beta D-Galactose => D-Galactose | periplasm | 5.1.3.3 | WP_091436962.1 | -
Glucuronate isomerase (D-glucuronate) | D-Glucuronate <=> D-Fructuronate | cytosol | 5.3.1.12 | - | -
Mannonate oxidoreductase | D-Mannonate + NAD+ <=> D-Fructuronate + H+ + NADH | cytosol | 1.1.1.57 | WP_091441089.1 | -
Hydroxypyruvate isomerase | Hydroxypyruvate <=> 2-Hydroxy-3-oxopropanoate | cytosol | 5.3.1.22 | WP_091441729.1 | -
Tartronate semialdehyde reductase | 2-Hydroxy-3-oxopropanoate + H+ + NADH <=> (R)-Glycerate + NAD+ | cytosol | 1.1.1.60 | WP_091441728.1 | -
Hydroxypyruvate reductase (NADH) | H+ + Hydroxypyruvate + NADH => (R)-Glycerate + NAD+ | cytosol | 1.1.1.81 | WP_091438134.1 or WP_091439203.1 or WP_091441704.1 or WP_091441759.1 | -
Hydroxypyruvate reductase (NADPH) | H+ + Hydroxypyruvate + NADPH => (R)-Glycerate + NADP+ | cytosol | 1.1.1.81 | WP_091441759.1 | -
B-galactosidase | H2O + Lactose => D-Galactose + D-Glucose | periplasm | 3.2.1.23 | - | -
Lactaldehyde dehydrogenase | H2O + L-Lactaldehyde + NAD+ => 2 H+ + L-Lactate + NADH | cytosol | 1.2.1.22 | WP_091436091.1 or WP_091436855.1 or WP_091440151.1 or WP_091443280.1 | -
Lacaldehyde reductase (S-propane-1,2-diol forming) | H+ + L-Lactaldehyde + NADH <=> (S)-Propane-1,2-diol + NAD+ | cytosol | 1.1.1.77 | WP_091439354.1 | -
Malate decarboxylating oxidoreductase (decarboxylating) | D-Malate + NAD+ => CO2 + NADH + Pyruvate | cytosol | 1.1.1.83 | WP_091441025.1 | -
2-methylcitrate dehydratase | 2-Methylcitrate => Cis-2-Methylaconitate + H2O | cytosol | 4.2.1.79 | - | -
2-methylisocitrate dehydratase | Cis-2-Methylaconitate + H2O <=> Methylisocitrate | cytosol | 4.2.1.99 | WP_091442216.1 | -
Maltodextrin glucosidase (maltoheptaose) | H2O + Maltoheptaose => D-Glucose + Maltohexaose | cytosol | 3.2.1.20 | WP_091438266.1 | -
Maltodextrin glucosidase (maltohexaose) | H2O + Maltohexaose => D-Glucose + Maltopentaose | cytosol | 3.2.1.20 | WP_091438266.1 | -
Maltodextrin glucosidase (maltopentaose) | H2O + Maltopentaose => D-Glucose + Maltotetraose | cytosol | 3.2.1.74 | WP_091438266.1 | -
Maltodextrin glucosidase (maltotetraose) | H2O + Maltotetraose => D-Glucose + Maltotriose | cytosol | - | WP_091438266.1 | -
Maltodextrin glucosidase (maltotriose) | H2O + Maltotriose => D-Glucose + Maltose | cytosol | 3.2.1.20 | WP_091438266.1 | -
Maltooligosyltrehalose synthase (maltotetraose) | Maltotetraose => Maltosyltrehalose | cytosol | - | - | -
Maltooligosyltrehalose trehalohydrolase (maltosyltrehalose) | H2O + Maltosyltrehalose => Maltose + Trehalose | cytosol | - | WP_091443725.1 | -
Maltooligosyltrehalose synthase (maltopentaose) | Maltopentaose => Maltotriosyltrehalose | cytosol | - | - | -
Maltooligosyltrehalose trehalohydrolase (maltotriosyltrehalose) | H2O + Maltotriosyltrehalose => Maltotriose + Trehalose | cytosol | - | WP_091443725.1 | -
Maltooligosyltrehalose synthase (maltohexaose) | Maltohexaose => Maltotetraosyltrehalose | cytosol | - | - | -
Maltooligosyltrehalose trehalohydrolase (maltotetraosyltrehalose) | H2O + Maltotetraosyltrehalose => Maltotetraose + Trehalose | cytosol | - | WP_091443725.1 | -
Methylmalonyl-CoA mutase | Succinyl-CoA => (R)-Methylmalonyl-CoA | cytosol | 5.4.99.2 | WP_091437368.1 and WP_091437372.1 | -
Methylmalonyl-CoA epimerase | (R)-Methylmalonyl-CoA <=> (S)-Methylmalonyl-CoA | cytosol | 5.1.99.1 | WP_091436714.1 | -
D-mannonate hydrolyase | D-Mannonate => 2-Dehydro-3-deoxy-D-gluconate + H2O | cytosol | 4.2.1.8 | - | -
2-dehydro-3-deoxygluconokinase | 2-Dehydro-3-deoxy-D-gluconate + ATP => 2-Dehydro-3-deoxy-D-gluconate 6-phosphate + ADP + H+ | cytosol | 2.7.1.45 | WP_091441751.1 | -
Maltooligosyltrehalose synthase (maltoheptaose) | Maltoheptaose => Maltopentaosyltrehalose | cytosol | - | - | -
Maltooligosyltrehalose trehalohydrolase (maltopentaosyltrehalose) | H2O + Maltopentaosyltrehalose => Maltopentaose + Trehalose | cytosol | - | WP_091443725.1 | -
Phosphoglycolate phosphatase | 2-Phosphoglycolate + H2O => Glycolate + Phosphate | cytosol | 3.1.3.18 | WP_091436371.1 or WP_091438054.1 or WP_091441283.1 | -
Glycolate oxidase | Glycolate + Ubiquinone-8 => Glyoxylate + Ubiquinol-8 | cytosol | - | (WP_091439730.1 and WP_091439736.1) or (WP_091439728.1 and WP_091439730.1 and WP_091439736.1) | -
Glycolate oxidase | Glycolate + Menaquinone 8 => Glyoxylate + Menaquinol 8 | cytosol | - | (WP_091439730.1 and WP_091439736.1) or (WP_091439728.1 and WP_091439730.1 and WP_091439736.1) | -
Glycolate oxidase | 2-Demethylmenaquinone 8 + Glycolate => 2-Demethylmenaquinol 8 + Glyoxylate | cytosol | - | (WP_091439730.1 and WP_091439736.1) or (WP_091439728.1 and WP_091439730.1 and WP_091439736.1) | -
Phosphomannomutase | D-Mannose 1-phosphate <=> D-Mannose 6-phosphate | cytosol | 5.4.2.8 | WP_091443289.1 | -
Sucrose hydrolyzing enzyme | H2O + Sucrose => D-Fructose + D-Glucose | cytosol | 3.2.1.48 | WP_091438266.1 | -
UDPglucose 4-epimerase | UDPglucose <=> UDPgalactose | cytosol | 5.1.3.2 | WP_091443817.1 | -
Xylose isomerase | D-Xylose <=> D-Xylulose | cytosol | 5.3.1.5 | WP_091435911.1 | -
Xylulokinase | ATP + D-Xylulose => ADP + H+ + D-Xylulose 5-phosphate | cytosol | 2.7.1.17 | WP_091435909.1 or WP_091439469.1 | -
Formyl-CoA Transferase | Formyl-CoA + Oxalate <=> Formate + Oxalyl-CoA | cytosol | 2.8.3.16 | WP_091441734.1 | -
Oxalyl-CoA decarboxylase | H+ + Oxalyl-CoA => CO2 + Formyl-CoA | cytosol | 4.1.1.8 | WP_091441737.1 | -
Gamma-glutamyl-gamma aminobutyric acid dehydrogenase | Gamma-glutamyl-gamma-butyraldehyde + H2O + NADP+ <=> Gamma-glutamyl-gamma aminobutyric acid + 2 H+ + NADPH | cytosol | 1.2.1.- | WP_091436855.1 | -
Gamma-glutamyl-gamma-aminobutyric acid hydrolase | Gamma-glutamyl-gamma aminobutyric acid + H2O => 4-Aminobutanoate + L-Glutamate | cytosol | 3.5.1.94 | WP_091442346.1 | -
Gamma glutamyl putrescine synthase | ATP + L-Glutamate + Putrescine => ADP + Gamma-glutamyl-putrescine + H+ + Phosphate | cytosol | 6.3.1.11 | WP_091441373.1 | -
Gamma glutamyl putrescine oxidase | Gamma-glutamyl-putrescine + H2O + O2 => Gamma-glutamyl-gamma-butyraldehyde + Hydrogen peroxide + Ammonium | cytosol | - | WP_091437918.1 or WP_091441210.1 | -